# Protein homeostasis > proteolysis > serine-type peptidase activities > S10-class serine carboxypeptidase (SCPL)

Organism: Solanum tuberosum
Source: MapMan bin assignment (PLAZA 5.0)

Genes assigned to this bin (50):
- LOC102580088 (serine carboxypeptidase-like 42)
- LOC102580614 (serine carboxypeptidase-like 31)
- LOC102582110 (serine carboxypeptidase-like 50)
- LOC102584023 (serine carboxypeptidase-like 45)
- LOC102585126 (serine carboxypeptidase 24)
- LOC102585638 (serine carboxypeptidase-like 11)
- LOC102585979 (serine carboxypeptidase-like 25)
- LOC102586295 (serine carboxypeptidase-like 20)
- LOC102587305 (serine carboxypeptidase-like 18)
- LOC102587500 (serine carboxypeptidase-like 33)
- LOC102588422 (protein SUPPRESSOR OF K(+) TRANSPORT GROWTH DEFECT 1-like)
- LOC102588799 (serine carboxypeptidase-like 27)
- LOC102591221 (serine carboxypeptidase-like)
- LOC102591651 (serine carboxypeptidase-like 45)
- LOC102591865 (serine carboxypeptidase-like)
- LOC102592860 (serine carboxypeptidase-like 50)
- LOC102594869 (serine carboxypeptidase 1-like)
- LOC102594919 (serine carboxypeptidase-like 42)
- LOC102601286 (serine carboxypeptidase-like 11)
- LOC102601568 (serine carboxypeptidase II-2)
- LOC102602322 (rop guanine nucleotide exchange factor 14-like)
- LOC102604138 (serine carboxypeptidase-like)
- LOC102604487 (serine carboxypeptidase-like 45)
- LOC102605210 (serine carboxypeptidase-like 34)
- LOC102606313 (serine carboxypeptidase-like 51)
- LOC107059747 (serine carboxypeptidase-like 11)
- PGSC0003DMG400000448
- PGSC0003DMG400003241
- PGSC0003DMG400006773
- PGSC0003DMG400006774
- PGSC0003DMG400006775
- PGSC0003DMG400007029
- PGSC0003DMG400010625
- PGSC0003DMG400013012
- PGSC0003DMG400016107
- PGSC0003DMG400022103
- PGSC0003DMG400024804
- PGSC0003DMG400029158
- PGSC0003DMG400040285
- PGSC0003DMG401007028
- PGSC0003DMG401012908
- PGSC0003DMG401025898
- PGSC0003DMG401025899
- PGSC0003DMG401027687
- PGSC0003DMG402000860
- PGSC0003DMG402007028
- PGSC0003DMG402012908
- PGSC0003DMG402025898
- PGSC0003DMG402025899
- PGSC0003DMG403025898

Identifier: 19.4.2.2
Parent bin: Protein homeostasis > proteolysis > serine-type peptidase activities
